NAD metabolism in Dorea longicatena ERR1022309
Subsystem of AGORA2 Dorea longicatena ERR1022309, a genome-scale metabolic model of Dorea longicatena ERR1022309, version 2.01. It holds 14 reactions and 9 genes.

1. L-aspartate oxidase (ASPO1), EC 1.4.3.16
   L-aspartate + Water + O2 → Hydrogen peroxide + Ammonium + Oxaloacetate  (cytosol)
   Genes: ERR1022309.contigs.RAST.CDS.1849

2. L-aspartate oxidase (ASPO5), EC 1.4.3.16
   L-aspartate + Fumarate → proton + Iminoaspartate + Succinate  (cytosol)

3. quinolinate synthase (QULNS), EC 4.1.99.-
   Dihydroxyacetone phosphate + Iminoaspartate → 2 Water + hydrogenphosphate + quinolinate(2-)  (cytosol)
   Genes: ERR1022309.contigs.RAST.CDS.2276

4. Nicotinate-Nucleotide Diphosphorylase (Carboxylating) (NNDPR), EC 2.4.2.19
   2 proton + 5-Phospho-alpha-D-ribose 1-diphosphate + quinolinate(2-) → Carbon dioxide + Nicotinate D-ribonucleotide + Diphosphate  (cytosol)
   Genes: ERR1022309.contigs.RAST.CDS.1850

5. Nicotinate-Nucleotide Adenylyltransferase (NNATr), EC 2.7.7.1, 2.7.7.18
   ATP + proton + Nicotinate D-ribonucleotide → Deamino-NAD+ + Diphosphate  (cytosol)
   Genes: ERR1022309.contigs.RAST.CDS.2750

6. NAD synthase (nh3) (NADS1), EC 6.3.1.5, 6.3.5.1
   ATP + Deamino-NAD+ + Ammonium → AMP + proton + Nicotinamide adenine dinucleotide + Diphosphate  (cytosol)
   Genes: ERR1022309.contigs.RAST.CDS.1769

7. NAD Synthase (Glutamine-Hydrolysing) (NADS2), EC 6.3.5.1
   ATP + Deamino-NAD+ + L-glutamine + Water → AMP + L-glutamate + proton + Nicotinamide adenine dinucleotide + Diphosphate  (cytosol)
   Genes: ERR1022309.contigs.RAST.CDS.1769

8. Nicotinate-nucleotide dimethylbenzimidazole phosphoribosyltransferase (NNDMBRT), EC 2.4.2.21
   5,6-Dimethylbenzimidazole + Nicotinate D-ribonucleotide → N1-(5-Phospho-alpha-D-ribosyl)-5,6-dimethylbenzimidazole + proton + Nicotinate  (cytosol)
   Genes: ERR1022309.contigs.RAST.CDS.1878

9. NAPRTase (NAPRT), EC 2.4.2.11
   proton + Nicotinate + 5-Phospho-alpha-D-ribose 1-diphosphate → Nicotinate D-ribonucleotide + Diphosphate  (cytosol)
   Genes: ERR1022309.contigs.RAST.CDS.1148

10. nucleotide phosphatase (NP1_r), EC 2.4.2.1
   proton + Nicotinate + alpha-D-Ribose 1-phosphate ⇌ Nicotinate D-ribonucleoside + hydrogenphosphate  (cytosol)
   Genes: ERR1022309.contigs.RAST.CDS.2176

11. L-aspartate oxidase (ASPO6), EC 1.4.3.16
   L-aspartate + O2 → Hydrogen peroxide + proton + Iminoaspartate  (cytosol)
   Genes: ERR1022309.contigs.RAST.CDS.1849

12. NAD Kinase (NADK), EC 2.7.1.23
   ATP + Nicotinamide adenine dinucleotide → ADP + proton + Nicotinamide adenine dinucleotide phosphate  (cytosol)
   Genes: ERR1022309.contigs.RAST.CDS.2825

13. NAD kinase (dTTP) (NADK2), EC 2.7.1.23
   dTTP + Nicotinamide adenine dinucleotide → dTDP + proton + Nicotinamide adenine dinucleotide phosphate  (cytosol)
   Genes: ERR1022309.contigs.RAST.CDS.2825

14. Purine-Nucleoside Phosphorylase (PNP), EC 2.4.2.-, 2.4.2.1
   hydrogenphosphate + N-Ribosylnicotinamide ⇌ proton + Nicotinamide + alpha-D-Ribose 1-phosphate  (cytosol)
   Genes: ERR1022309.contigs.RAST.CDS.2176